Organism: Chenopodium quinoa
Source: MapMan bin assignment (PLAZA 5.0)

Genes assigned to this bin (1):
- LOC110721826 (probable flavin-containing monooxygenase 1)

MapMan bin: External stimuli response > pathogen > defense mechanisms > systemic acquired resistance (SAR) > pipecolic acid metabolism > pipecolate N-hydroxylase (FMO1)
Identifier: 26.9.3.1.5.3
Parent bin: External stimuli response > pathogen > defense mechanisms > systemic acquired resistance (SAR) > pipecolic acid metabolism
